Glycerophospholipid metabolism in Cetobacterium ceti

Class: Membrane lipid metabolism. Proteins placed by automatic annotation (unreviewed entries).

Member: glycerol-3-phosphate dehydrogenase [NAD(P)(+)] (EC 1.1.1.94); glycerol-3-phosphate dehydrogenase (NAD(+)) (EC 1.1.1.8). Genes: gpsA (SAMN02745174_00209, A0A1T4JZG4)
  sn-glycerol 3-phosphate + NAD(+) = dihydroxyacetone phosphate + NADH + H(+) [RHEA:11092]
  sn-glycerol 3-phosphate + NADP(+) = dihydroxyacetone phosphate + NADPH + H(+) [RHEA:11096]
